Peptidoglycan biosynthesis in Rubrobacter radiotolerans

Class: Cell wall biogenesis. Proteins placed by automatic annotation (unreviewed entries).

Member: D-alanine--D-alanine ligase (EC 6.3.2.4). Genes: ddl (RradSPS_0294, A0A023WZF8), ddl (RradSPS_0478, A0A023X0L7)
  2 D-alanine + ATP = D-alanyl-D-alanine + ADP + phosphate + H(+) [RHEA:11224]
Member: UDP-N-acetylmuramate dehydrogenase (EC 1.3.1.98). Genes: murB (RradSPS_2449, A0A023X5I4)
  UDP-N-acetyl-alpha-D-muramate + NADP(+) = UDP-N-acetyl-3-O-(1-carboxyvinyl)-alpha-D-glucosamine + NADPH + H(+) [RHEA:12248]
Member: glutamate racemase (EC 5.1.1.3). Genes: murI (RradSPS_1554, A0A023X2Z2)
  L-glutamate = D-glutamate [RHEA:12813]
Member: UDP-N-acetylmuramoyl-L-alanine--D-glutamate ligase (EC 6.3.2.9). Genes: murD (RradSPS_1502, A0A023X452)
  UDP-N-acetyl-alpha-D-muramoyl-L-alanine + D-glutamate + ATP = UDP-N-acetyl-alpha-D-muramoyl-L-alanyl-D-glutamate + ADP + phosphate + H(+) [RHEA:16429]
Member: UDP-N-acetylglucosamine 1-carboxyvinyltransferase (EC 2.5.1.7). Genes: murA (RradSPS_1577, A0A023X4C7)
  phosphoenolpyruvate + UDP-N-acetyl-alpha-D-glucosamine = UDP-N-acetyl-3-O-(1-carboxyvinyl)-alpha-D-glucosamine + phosphate [RHEA:18681]
Member: UDP-N-acetylmuramate--L-alanine ligase (EC 6.3.2.8). Genes: murC (RradSPS_1499, A0A023X2U4)
  UDP-N-acetyl-alpha-D-muramate + L-alanine + ATP = UDP-N-acetyl-alpha-D-muramoyl-L-alanine + ADP + phosphate + H(+) [RHEA:23372]
Member: peptidoglycan glycosyltransferase (EC 2.4.99.28). Genes: rodA (RradSPS_1535, A0A023X3A0)
  [GlcNAc-(1->4)-Mur2Ac(oyl-L-Ala-gamma-D-Glu-L-Lys-D-Ala-D-Ala)](n)-di-trans,octa-cis-undecaprenyl diphosphate + beta-D-GlcNAc-(1->4)-Mur2Ac(oyl-L-Ala-gamma-D-Glu-L-Lys-D-Ala-D-Ala)-di-trans,octa-cis-undecaprenyl diphosphate = [GlcNAc-(1->4)-Mur2Ac(oyl-L-Ala-gamma-D-Glu-L-Lys-D-Ala-D-Ala)](n+1)-di-trans,octa-cis-undecaprenyl diphosphate + di-trans,octa-cis-undecaprenyl diphosphate + H(+) [RHEA:23708]
Member: UDP-N-acetylmuramoyl-tripeptide--D-alanyl-D-alanine ligase (EC 6.3.2.10). Genes: murF (RradSPS_1504, A0A023X2U8)
  D-alanyl-D-alanine + UDP-N-acetyl-alpha-D-muramoyl-L-alanyl-gamma-D-glutamyl-meso-2,6-diaminopimelate + ATP = UDP-N-acetyl-alpha-D-muramoyl-L-alanyl-gamma-D-glutamyl-meso-2,6-diaminopimeloyl-D-alanyl-D-alanine + ADP + phosphate + H(+) [RHEA:28374]
Member: phospho-N-acetylmuramoyl-pentapeptide-transferase (EC 2.7.8.13). Genes: mraY (RradSPS_1503, A0A023X3L0)
  UDP-N-acetyl-alpha-D-muramoyl-L-alanyl-gamma-D-glutamyl-meso-2,6-diaminopimeloyl-D-alanyl-D-alanine + di-trans,octa-cis-undecaprenyl phosphate = di-trans,octa-cis-undecaprenyl diphospho-N-acetyl-alpha-D-muramoyl-L-alanyl-D-glutamyl-meso-2,6-diaminopimeloyl-D-alanyl-D-alanine + UMP [RHEA:28386]
Member: undecaprenyldiphospho-muramoylpentapeptide beta-N-acetylglucosaminyltransferase (EC 2.4.1.227). Genes: murG (RradSPS_1500, A0A023X366)
  di-trans,octa-cis-undecaprenyl diphospho-N-acetyl-alpha-D-muramoyl-L-alanyl-D-glutamyl-meso-2,6-diaminopimeloyl-D-alanyl-D-alanine + UDP-N-acetyl-alpha-D-glucosamine = di-trans,octa-cis-undecaprenyl diphospho-[N-acetyl-alpha-D-glucosaminyl-(1->4)]-N-acetyl-alpha-D-muramoyl-L-alanyl-D-glutamyl-meso-2,6-diaminopimeloyl-D-alanyl-D-alanine + UDP + H(+) [RHEA:31227]
Member: lipid II isoglutaminyl synthase (glutamine-hydrolyzing) (EC 6.3.5.13); glutaminase (EC 3.5.1.2). Genes: gatD (RradSPS_0251, A0A023X0H0)
  beta-D-GlcNAc-(1->4)-Mur2Ac(oyl-L-Ala-gamma-D-Glu-L-Lys-D-Ala-D-Ala)-di-trans,octa-cis-undecaprenyl diphosphate + L-glutamine + ATP + H2O = beta-D-GlcNAc-(1->4)-Mur2Ac(oyl-L-Ala-D-isoglutaminyl-L-Lys-D-Ala-D-Ala)-di-trans,octa-cis-undecaprenyl diphosphate + L-glutamate + ADP + phosphate + H(+) [RHEA:57928]
  L-glutamine + H2O = L-glutamate + NH4(+) [RHEA:15889]
Member: lipid II isoglutaminyl synthase (glutamine-hydrolyzing) (EC 6.3.5.13). Genes: murT (RradSPS_1533, A0A023X3N9)
  beta-D-GlcNAc-(1->4)-Mur2Ac(oyl-L-Ala-gamma-D-Glu-L-Lys-D-Ala-D-Ala)-di-trans,octa-cis-undecaprenyl diphosphate + L-glutamine + ATP + H2O = beta-D-GlcNAc-(1->4)-Mur2Ac(oyl-L-Ala-D-isoglutaminyl-L-Lys-D-Ala-D-Ala)-di-trans,octa-cis-undecaprenyl diphosphate + L-glutamate + ADP + phosphate + H(+) [RHEA:57928]
  beta-D-GlcNAc-(1->4)-Mur2Ac(oyl-L-Ala-gamma-D-O-P-Glu-L-Lys-D-Ala-D-Ala)-di-trans,octa-cis-undecaprenyl diphosphate + NH4(+) = beta-D-GlcNAc-(1->4)-Mur2Ac(oyl-L-Ala-D-isoglutaminyl-L-Lys-D-Ala-D-Ala)-di-trans,octa-cis-undecaprenyl diphosphate + phosphate + H(+) [RHEA:57932]
  beta-D-GlcNAc-(1->4)-Mur2Ac(oyl-L-Ala-gamma-D-Glu-L-Lys-D-Ala-D-Ala)-di-trans,octa-cis-undecaprenyl diphosphate + ATP = beta-D-GlcNAc-(1->4)-Mur2Ac(oyl-L-Ala-gamma-D-O-P-Glu-L-Lys-D-Ala-D-Ala)-di-trans,octa-cis-undecaprenyl diphosphate + ADP [RHEA:59488]
Other members. Genes: murJ (RradSPS_0530, A0A023X0E2), RradSPS_0516 (A0A023X156), murE (RradSPS_0507, A0A023X193)
